Cell wall organisation > sporopollenin > biosynthesis > tetraketide alpha-pyrone reductase (TKPR)
Saccharum spontaneum, MapMan bin assignment (PLAZA 5.0)

Identifier: 21.8.1.6
Parent bin: Cell wall organisation > sporopollenin > biosynthesis

Genes assigned to this bin (4):
- Sspon.02G0011440-2C
- Sspon.03G0043370-1C
- Sspon.03G0043370-1P
- Sspon.03G0043370-2D
